L-threonine degradation via oxydo-reductase pathway in Salegentibacter flavus

Class: Amino-acid degradation. Proteins placed by automatic annotation (unreviewed entries).

Sub-pathway: glycine from L-threonine
Step 2 of 2: glycine C-acetyltransferase (EC 2.3.1.29). Genes: kbl (SAMN05660413_02116, A0A1I5AZC2)
  glycine + acetyl-CoA = (2S)-2-amino-3-oxobutanoate + CoA [RHEA:20736]
